One subsystem of 2211183.3 (emmamglass/ProbioticsAndWomensHealth), a genome-scale metabolic model of Evtepia gabavorous: 15 reactions and 12 genes.
The model file names no subsystems; reactions are grouped by the subsystem or pathway that their identifiers have in BiGG, VMH, KEGG or MetaCyc, so a group may be only a fragment of its pathway.
The model names genes by KEGG entries, such as rum:CK1_06990. These are probably homologs, not this organism's own genes.

1. 5-Formyltetrahydrofolate Cyclo-Ligase, EC 6.3.3.2
   5-Formyltetrahydrofolate + ATP → 5-10-Methenyltetrahydrofolate + ADP + Phosphate  (cytosol)
   Genes: rum:CK1_06990 or ibu:IB211_00860

2. N2-Formyl-N1-(5-phospho-D-ribosyl)glycinamide formyltransferase, EC 2.1.2.2
   Tetrahydrofolate + N-Formyl-GAR + 2 H+ ⇌ GAR + H2O + 5-10-Methenyltetrahydrofolate  (cytosol)
   Genes: obj:EIO64_14295

3. Methenyltetrahydrofolate Cyclohydrolase, EC 3.5.4.9
   H+ + 10-Formyltetrahydrofolate ⇌ H2O + 5-10-Methenyltetrahydrofolate  (cytosol)
   Genes: ibu:IB211_01493

4. Methylenetetrahydrofolate Dehydrogenase (Nadp+), EC 1.5.1.5
   NADPH + 5-10-Methenyltetrahydrofolate ⇌ NADP + 5-10-Methylenetetrahydrofolate  (cytosol)
   Genes: ibu:IB211_01493

5. 5-Methyltetrahydrofolate:Nad+ Oxidoreductase, EC 1.5.1.20
   NADH + H+ + 5-10-Methylenetetrahydrofolate ⇌ 5-Methyltetrahydrofolate + NAD  (cytosol)
   Genes: bbar:RHAL1_02630 or csci:HDCHBGLK_03099

6. 5,10-methylenetetrahydrofolate reductase (FADH)-(NADP), EC 1.5.1.20
   NADPH + H+ + 5-10-Methylenetetrahydrofolate ⇌ NADP + 5-Methyltetrahydrofolate  (cytosol)
   Genes: bbar:RHAL1_02630 or csci:HDCHBGLK_03099

7. RXN-6321, EC 2.1.2.10
   H+ + 5-Formyltetrahydrofolate → H2O + 5-10-Methenyltetrahydrofolate  (cytosol)
   Genes: lne:FZC33_26180 or ibu:IB211_01143

8. 10-Formyltetrahydrofolate:L-methionyl-tRNA N-formyltransferase, EC 2.1.2.9
   L-Methionyl-tRNA + 10-Formyltetrahydrofolate ⇌ N-Formylmethionyl-tRNA + H+ + Tetrahydrofolate  (cytosol)
   Genes: exm:U719_10860 or fpla:A4U99_09185

9. 5,6,7,8-Tetrahydrofolate:Nadp+ Oxidoreductase, EC 1.5.1.3
   Folate + 2 NADPH + 2 H+ ⇌ 2 NADP + Tetrahydrofolate  (cytosol)
   Genes: ibu:IB211_00565

10. 5,6,7,8-tetrahydrofolate:NADP+ oxidoreductase, EC 1.5.1.3
   NADP + Tetrahydrofolate ⇌ NADPH + H+ + Dihydrofolate  (cytosol)
   Genes: ibu:IB211_00565

11. Dihydrofolate:NAD+ oxidoreductase, EC 1.5.1.3
   NAD + Dihydrofolate ⇌ NADH + H+ + Folate  (cytosol)
   Genes: ibu:IB211_00565

12. 5,6,7,8-Tetrahydrofolate:NAD+ oxidoreductase, EC 1.5.1.3
   2 NAD + Tetrahydrofolate ⇌ 2 NADH + 2 H+ + Folate  (cytosol)
   Genes: ibu:IB211_00565

13. Dihydrofolate:NADP+ oxidoreductase, EC 1.5.1.3
   NADP + Dihydrofolate ⇌ NADPH + H+ + Folate  (cytosol)
   Genes: ibu:IB211_00565

14. 5,6,7,8-Tetrahydrofolate:NAD+ oxidoreductase, EC 1.5.1.3
   NADH + H+ + Dihydrofolate ⇌ NAD + Tetrahydrofolate  (cytosol)
   Genes: ibu:IB211_00565

15. Formate--Tetrahydrofolate Ligase, EC 6.3.4.3
   ATP + Formate + Tetrahydrofolate ⇌ ADP + Phosphate + 10-Formyltetrahydrofolate  (cytosol)
   Genes: cso:CLS_36930

Subsystem: One carbon pool by folate